A KEGG organism pathway
Organism: Halothiobacillus neapolitanus (Prokaryotes > Bacteria > other Gammaproteobacteria > Halothiobacillus)
Derived from the reference map by orthology, which does not show that the pathway is active here.

Reaction sequence 1:
Step 1: 5-Phospho-alpha-D-ribose 1-diphosphate + L-Glutamine => 5-Phosphoribosylamine. 5-Phosphoribosylamine + Diphosphate + L-Glutamate <=> L-Glutamine + 5-Phospho-alpha-D-ribose 1-diphosphate + H2O (R01072, EC 2.4.2.14). Catalysed by amidophosphoribosyltransferase: Hneap_1153.
Step 2: 5-Phosphoribosylamine => 5'-Phosphoribosylglycinamide. ATP + 5-Phosphoribosylamine + Glycine <=> ADP + Orthophosphate + 5'-Phosphoribosylglycinamide (R04144, EC 6.3.4.13). Catalysed by phosphoribosylamine---glycine ligase: Hneap_2342.
Step 3: 5'-Phosphoribosylglycinamide => 5'-Phosphoribosyl-N-formylglycinamide. 10-Formyltetrahydrofolate + 5'-Phosphoribosylglycinamide <=> Tetrahydrofolate + 5'-Phosphoribosyl-N-formylglycinamide (R04325, EC 2.1.2.2). Catalysed by phosphoribosylglycinamide formyltransferase 1: Hneap_1284. Alternatively: Formate + ATP + 5'-Phosphoribosylglycinamide <=> ADP + Orthophosphate + 5'-Phosphoribosyl-N-formylglycinamide (R06974, EC 6.3.1.21). Catalysed by phosphoribosylglycinamide formyltransferase 2: Hneap_1929.
Step 4: 5'-Phosphoribosyl-N-formylglycinamide => 2-(Formamido)-N1-(5'-phosphoribosyl)acetamidine. ATP + 5'-Phosphoribosyl-N-formylglycinamide + L-Glutamine + H2O <=> ADP + Orthophosphate + 2-(Formamido)-N1-(5'-phosphoribosyl)acetamidine + L-Glutamate (R04463, EC 6.3.5.3). Catalysed by phosphoribosylformylglycinamidine synthase: Hneap_1539.
Step 5: 2-(Formamido)-N1-(5'-phosphoribosyl)acetamidine => Aminoimidazole ribotide. ATP + 2-(Formamido)-N1-(5'-phosphoribosyl)acetamidine <=> ADP + Orthophosphate + Aminoimidazole ribotide (R04208, EC 6.3.3.1). Catalysed by phosphoribosylformylglycinamidine cyclo-ligase: Hneap_1283.
Step 6: Aminoimidazole ribotide => 5-Carboxyamino-1-(5-phospho-D-ribosyl)imidazole. ATP + Aminoimidazole ribotide + HCO3- <=> ADP + Orthophosphate + 5-Carboxyamino-1-(5-phospho-D-ribosyl)imidazole (R07404, EC 6.3.4.18). Catalysed by 5-(carboxyamino)imidazole ribonucleotide synthase: Hneap_0259.
Step 7: 5-Carboxyamino-1-(5-phospho-D-ribosyl)imidazole <=> 1-(5-Phospho-D-ribosyl)-5-amino-4-imidazolecarboxylate (R07405, EC 5.4.99.18). Catalysed by 5-(carboxyamino)imidazole ribonucleotide mutase: Hneap_0260.
Step 8: 1-(5-Phospho-D-ribosyl)-5-amino-4-imidazolecarboxylate <=> 1-(5'-Phosphoribosyl)-5-amino-4-(N-succinocarboxamide)-imidazole. ATP + 1-(5-Phospho-D-ribosyl)-5-amino-4-imidazolecarboxylate + L-Aspartate <=> ADP + Orthophosphate + 1-(5'-Phosphoribosyl)-5-amino-4-(N-succinocarboxamide)-imidazole (R04591, EC 6.3.2.6). Catalysed by phosphoribosylaminoimidazole-succinocarboxamide synthase: Hneap_1886.
Step 9: 1-(5'-Phosphoribosyl)-5-amino-4-(N-succinocarboxamide)-imidazole <=> 1-(5'-Phosphoribosyl)-5-amino-4-imidazolecarboxamide. 1-(5'-Phosphoribosyl)-5-amino-4-(N-succinocarboxamide)-imidazole <=> Fumarate + 1-(5'-Phosphoribosyl)-5-amino-4-imidazolecarboxamide (R04559, EC 4.3.2.2). Catalysed by adenylosuccinate lyase: Hneap_1032.
Step 10: 1-(5'-Phosphoribosyl)-5-amino-4-imidazolecarboxamide => 1-(5'-Phosphoribosyl)-5-formamido-4-imidazolecarboxamide. 10-Formyltetrahydrofolate + 1-(5'-Phosphoribosyl)-5-amino-4-imidazolecarboxamide <=> Tetrahydrofolate + 1-(5'-Phosphoribosyl)-5-formamido-4-imidazolecarboxamide (R04560, EC 2.1.2.3). Catalysed by phosphoribosylaminoimidazolecarboxamide formyltransferase / IMP cyclohydrolase: Hneap_0052.
Step 11: 1-(5'-Phosphoribosyl)-5-formamido-4-imidazolecarboxamide <=> IMP. IMP + H2O <=> 1-(5'-Phosphoribosyl)-5-formamido-4-imidazolecarboxamide (R01127, EC 3.5.4.10). Catalysed by phosphoribosylaminoimidazolecarboxamide formyltransferase / IMP cyclohydrolase: Hneap_0052.

Reaction sequence 2 (genes listed for only part of it):
Step 1: AMP => IMP. Reaction R00181. No gene is listed for this step.
Step 2: IMP => Inosine. IMP + H2O <=> Inosine + Orthophosphate (R01126, EC 3.1.3.5). Catalysed by 5'/3'-nucleotidase: Hneap_0546.
Step 3: From the substrate of step 1: AMP => Adenosine. AMP + H2O <=> Adenosine + Orthophosphate (R00183, EC 3.1.3.5). Catalysed by 5'/3'-nucleotidase: Hneap_0546.
Step 4: Adenosine => Inosine. Adenosine + H2O <=> Inosine + Ammonia (R01560, EC 3.5.4.4). Catalysed by purine-nucleoside/S-methyl-5'-thioadenosine phosphorylase / adenosine deaminase: Hneap_2033.
Step 5: Inosine <=> Hypoxanthine. Inosine + Orthophosphate <=> Hypoxanthine + alpha-D-Ribose 1-phosphate (R01863, EC 2.4.2.1). Catalysed by purine-nucleoside/S-methyl-5'-thioadenosine phosphorylase / adenosine deaminase: Hneap_2033; purine/pyrimidine-nucleoside phosphorylase: Hneap_0400.
Step 6: Hypoxanthine => Xanthine. Hypoxanthine + NAD+ + H2O <=> Xanthine + NADH + H+ (R01768, EC 1.17.1.4). Catalysed by xanthine dehydrogenase small subunit: Hneap_0860; xanthine dehydrogenase large subunit: Hneap_0859.
Step 7: Xanthine => Urate. Xanthine + NAD+ + H2O <=> Urate + NADH + H+ (R02103, EC 1.17.1.4). Catalysed by xanthine dehydrogenase small subunit: Hneap_0860; xanthine dehydrogenase large subunit: Hneap_0859.

Reaction sequence 3:
Step 1: IMP => Xanthosine 5'-phosphate. IMP + NAD+ + H2O <=> Xanthosine 5'-phosphate + NADH + H+ (R01130, EC 1.1.1.205). Catalysed by IMP dehydrogenase: Hneap_0609.
Step 2: Xanthosine 5'-phosphate => GMP. ATP + Xanthosine 5'-phosphate + Ammonia <=> AMP + Diphosphate + GMP (R01230, EC 6.3.5.2). Catalysed by GMP synthase (glutamine-hydrolysing): Hneap_0610. Alternatively: ATP + Xanthosine 5'-phosphate + L-Glutamine + H2O <=> AMP + Diphosphate + GMP + L-Glutamate (R01231, EC 6.3.5.2). Catalysed by GMP synthase (glutamine-hydrolysing): Hneap_0610.
Step 3: GMP <=> GDP. ATP + GMP <=> ADP + GDP (R00332, EC 2.7.4.8). Catalysed by guanylate kinase: Hneap_0035.
Step 4: GDP <=> GTP. ATP + GDP <=> ADP + GTP (R00330, EC 2.7.4.6). Catalysed by nucleoside-diphosphate kinase: Hneap_2190.

Reaction sequence 4:
Step 1: IMP => N6-(1,2-Dicarboxyethyl)-AMP. GTP + IMP + L-Aspartate <=> GDP + Orthophosphate + N6-(1,2-Dicarboxyethyl)-AMP (R01135, EC 6.3.4.4). Catalysed by adenylosuccinate synthase: Hneap_2007.
Step 2: N6-(1,2-Dicarboxyethyl)-AMP => AMP. N6-(1,2-Dicarboxyethyl)-AMP <=> Fumarate + AMP (R01083, EC 4.3.2.2). Catalysed by adenylosuccinate lyase: Hneap_1032.
Step 3: AMP <=> ADP. ATP + AMP <=> 2 ADP (R00127, EC 2.7.4.3). Catalysed by adenylate kinase: Hneap_1273.
Step 4: ADP <=> ATP. ATP + NDP <=> ADP + Nucleoside triphosphate (R00331, EC 2.7.4.6). Catalysed by nucleoside-diphosphate kinase: Hneap_2190.

Reaction sequence 5:
Step 1: ADP => dADP. dADP + Thioredoxin disulfide + H2O <=> Thioredoxin + ADP (R02017, EC 1.17.4.1). Catalysed by ribonucleoside-diphosphate reductase alpha chain: Hneap_1010; ribonucleoside-diphosphate reductase beta chain: Hneap_1009.
Step 2: dADP <=> dATP. ATP + dADP <=> ADP + dATP (R01137, EC 2.7.4.6). Catalysed by nucleoside-diphosphate kinase: Hneap_2190.
Step 3: New starting compound: GDP => dGDP. dGDP + Thioredoxin disulfide + H2O <=> GDP + Thioredoxin (R02019, EC 1.17.4.1). Catalysed by ribonucleoside-diphosphate reductase alpha chain: Hneap_1010; ribonucleoside-diphosphate reductase beta chain: Hneap_1009.
Step 4: dGDP <=> dGTP. ATP + dGDP <=> ADP + dGTP (R01857, EC 2.7.4.6). Catalysed by nucleoside-diphosphate kinase: Hneap_2190.
Step 5: New starting compound: CDP => dCDP. dCDP + Thioredoxin disulfide + H2O <=> Thioredoxin + CDP (R02024, EC 1.17.4.1). Catalysed by ribonucleoside-diphosphate reductase alpha chain: Hneap_1010; ribonucleoside-diphosphate reductase beta chain: Hneap_1009.
Step 6: dCDP => dCTP. ATP + dCDP <=> ADP + dCTP (R02326, EC 2.7.4.6). Catalysed by nucleoside-diphosphate kinase: Hneap_2190.
Step 7: New starting compound: UDP => dUDP. dUDP + Thioredoxin disulfide + H2O <=> Thioredoxin + UDP (R02018, EC 1.17.4.1). Catalysed by ribonucleoside-diphosphate reductase alpha chain: Hneap_1010; ribonucleoside-diphosphate reductase beta chain: Hneap_1009.
Step 8: dUDP => dUTP. ATP + dUDP <=> ADP + dUTP (R02331, EC 2.7.4.6). Catalysed by nucleoside-diphosphate kinase: Hneap_2190.

Reaction sequence 6:
Step 1: GMP => Guanosine. GMP + H2O <=> Guanosine + Orthophosphate (R01227, EC 3.1.3.5). Catalysed by 5'/3'-nucleotidase: Hneap_0546.
Step 2: Guanosine <=> Guanine. Guanosine + Orthophosphate <=> Guanine + alpha-D-Ribose 1-phosphate (R02147, EC 2.4.2.1). Catalysed by purine-nucleoside/S-methyl-5'-thioadenosine phosphorylase / adenosine deaminase: Hneap_2033; purine/pyrimidine-nucleoside phosphorylase: Hneap_0400.
Step 3: Guanine => Xanthine. Guanine + H2O <=> Xanthine + Ammonia (R01676, EC 3.5.4.3). Catalysed by guanine deaminase: Hneap_0857.
Step 4: Xanthine => Urate. Reaction R02103 (Hneap_0860, Hneap_0859), as in step 7 of reaction sequence 2.

Reaction sequence 7 (genes listed for only part of it):
Step 1: Xanthine => Urate. Reaction R02103 (Hneap_0860, Hneap_0859), as in step 7 of reaction sequence 2.
Step 2: Urate => 5-Hydroxyisourate. Reaction R02106 or R09514. No gene is listed for this step.
Step 3: 5-Hydroxyisourate => 5-Hydroxy-2-oxo-4-ureido-2,5-dihydro-1H-imidazole-5-carboxylate. 5-Hydroxyisourate + H2O <=> 5-Hydroxy-2-oxo-4-ureido-2,5-dihydro-1H-imidazole-5-carboxylate (R06601, EC 3.5.2.17). Catalysed by 5-hydroxyisourate hydrolase: Hneap_0861.
Step 4: 5-Hydroxy-2-oxo-4-ureido-2,5-dihydro-1H-imidazole-5-carboxylate => (S)-Allantoin. 5-Hydroxy-2-oxo-4-ureido-2,5-dihydro-1H-imidazole-5-carboxylate <=> (S)-Allantoin + CO2 (R06604, EC 4.1.1.97). Catalysed by 2-oxo-4-hydroxy-4-carboxy-5-ureidoimidazoline decarboxylase: Hneap_0837.
Step 5: (S)-Allantoin <=> Allantoate. (S)-Allantoin + H2O <=> Allantoate (R02425, EC 3.5.2.5). Catalysed by allantoinase: Hneap_0836.
Step 6: Allantoate <=> Urea. Reaction R02422. No gene is listed for this step.

Further reactions:
  D-Ribose 5-phosphate => 5-Phospho-alpha-D-ribose 1-diphosphate. ATP + D-Ribose 5-phosphate <=> AMP + 5-Phospho-alpha-D-ribose 1-diphosphate (R01049, EC 2.7.6.1). Catalysed by ribose-phosphate pyrophosphokinase: Hneap_1168.
  1-(5'-Phosphoribosyl)-5-amino-4-imidazolecarboxamide <=> 5-Amino-4-imidazolecarboxyamide. 1-(5'-Phosphoribosyl)-5-amino-4-imidazolecarboxamide + Diphosphate <=> 5-Amino-4-imidazolecarboxyamide + 5-Phospho-alpha-D-ribose 1-diphosphate (R04378, EC 2.4.2.7). Catalysed by adenine phosphoribosyltransferase: Hneap_0544.
  Adenine => Hypoxanthine. Adenine + H2O <=> Hypoxanthine + Ammonia (R01244, EC 3.5.4.2). Catalysed by adenine deaminase: Hneap_0868.
  Hypoxanthine => IMP. IMP + Diphosphate <=> Hypoxanthine + 5-Phospho-alpha-D-ribose 1-diphosphate (R01132, EC 2.4.2.8). Catalysed by hypoxanthine phosphoribosyltransferase: Hneap_1397.
  dAMP <=> dADP. ATP + dAMP <=> ADP + dADP (R01547, EC 2.7.4.3). Catalysed by adenylate kinase: Hneap_1273.
  dAMP <=> Deoxyadenosine. dAMP + H2O <=> Deoxyadenosine + Orthophosphate (R02088, EC 3.1.3.5, 3.1.3.89). Catalysed by 5'/3'-nucleotidase: Hneap_0546; 5'-deoxynucleotidase: Hneap_0049.
  AMP <=> Adenine. AMP + Diphosphate <=> Adenine + 5-Phospho-alpha-D-ribose 1-diphosphate (R00190, EC 2.4.2.7). Catalysed by adenine phosphoribosyltransferase: Hneap_0544.
  Adenosine <=> Adenine. Adenosine + Orthophosphate <=> Adenine + alpha-D-Ribose 1-phosphate (R01561, EC 2.4.2.1). Catalysed by purine-nucleoside/S-methyl-5'-thioadenosine phosphorylase / adenosine deaminase: Hneap_2033; purine/pyrimidine-nucleoside phosphorylase: Hneap_0400.
  Xanthine => Xanthosine 5'-phosphate. Xanthosine 5'-phosphate + Diphosphate <=> Xanthine + 5-Phospho-alpha-D-ribose 1-diphosphate (R02142, EC 2.4.2.8). Catalysed by hypoxanthine phosphoribosyltransferase: Hneap_1397.
  Xanthosine 5'-phosphate => Xanthosine. Xanthosine 5'-phosphate + H2O <=> Xanthosine + Orthophosphate (R02719, EC 3.1.3.5). Catalysed by 5'/3'-nucleotidase: Hneap_0546.
  Xanthosine <=> Xanthine. Xanthosine + Orthophosphate <=> Xanthine + alpha-D-Ribose 1-phosphate (R02297, EC 2.4.2.1). Catalysed by purine/pyrimidine-nucleoside phosphorylase: Hneap_0400.
  Allantoate => (S)-Ureidoglycine. Allantoate + H2O <=> (S)-Ureidoglycine + Ammonia + CO2 (R02423, EC 3.5.3.9). Catalysed by allantoate deiminase: Hneap_0866.
  Oxamate => Oxalate + Ammonia. Oxamate + H2O <=> Oxalate + Ammonia (R11617, EC 3.5.1.126). Catalysed by oxamate amidohydrolase: Hneap_0829.
  (S)-Ureidoglycine => Glycine + Oxalureate. (S)-Ureidoglycine + Glyoxylate <=> Glycine + Oxalureate (R10908, EC 2.6.1.112). Catalysed by (S)-ureidoglycine---glyoxylate transaminase: Hneap_0865.
  P1,P4-Bis(5'-adenosyl)tetraphosphate => ADP. P1,P4-Bis(5'-adenosyl)tetraphosphate + H2O <=> 2 ADP (R00125, EC 3.6.1.41). Catalysed by bis(5'-nucleosyl)-tetraphosphatase (symmetrical): Hneap_1281.
  ATP => 3',5'-Cyclic AMP. ATP <=> 3',5'-Cyclic AMP + Diphosphate (R00089, EC 4.6.1.1). Catalysed by adenylate cyclase: Hneap_1805.
  Guanine => GMP. GMP + Diphosphate <=> Guanine + 5-Phospho-alpha-D-ribose 1-diphosphate (R01229, EC 2.4.2.8). Catalysed by hypoxanthine phosphoribosyltransferase: Hneap_1397.
  dGTP => dGMP. dGTP + H2O <=> dGMP + Diphosphate (R01855, EC 3.6.1.-). Catalysed by XTP/dITP diphosphohydrolase: Hneap_2321.
  dGMP <=> Deoxyguanosine. dGMP + H2O <=> Deoxyguanosine + Orthophosphate (R01968, EC 3.1.3.5, 3.1.3.89). Catalysed by 5'/3'-nucleotidase: Hneap_0546; 5'-deoxynucleotidase: Hneap_0049.
  dGMP <=> dGDP. ATP + dGMP <=> ADP + dGDP (R02090, EC 2.7.4.8). Catalysed by guanylate kinase: Hneap_0035.
  N6-Succino-2-amino-2'-deoxyadenylate => dZMP. N6-Succino-2-amino-2'-deoxyadenylate <=> dZMP + Fumarate (R12851, EC 4.3.2.2). Catalysed by adenylosuccinate lyase: Hneap_1032.
  dZMP => dZDP. dZMP + ATP <=> dZDP + ADP (R12852, EC 2.7.4.8). Catalysed by guanylate kinase: Hneap_0035.
  dZDP => dZTP. dZDP + ATP <=> dZTP + ADP (R12853, EC 2.7.4.6). Catalysed by nucleoside-diphosphate kinase: Hneap_2190.
  dGTP => Deoxyguanosine. dGTP + H2O <=> Deoxyguanosine + Triphosphate (R01856, EC 3.1.5.1). Catalysed by dGTPase: Hneap_0050.
  GTP => Guanosine 3'-diphosphate 5'-triphosphate. ATP + GTP <=> AMP + Guanosine 3'-diphosphate 5'-triphosphate (R00429, EC 2.7.6.5). Catalysed by GTP pyrophosphokinase: Hneap_0804; GTP diphosphokinase / guanosine-3',5'-bis(diphosphate) 3'-diphosphatase: Hneap_0033.
  Guanosine 3'-diphosphate 5'-triphosphate <=> Guanosine 3',5'-bis(diphosphate). Guanosine 3'-diphosphate 5'-triphosphate + H2O <=> Guanosine 3',5'-bis(diphosphate) + Orthophosphate (R03409, EC 3.6.1.11, 3.6.1.40). Catalysed by exopolyphosphatase / guanosine-5'-triphosphate,3'-diphosphate pyrophosphatase: Hneap_0404.
  Guanosine 3',5'-bis(diphosphate) <=> GDP. Guanosine 3',5'-bis(diphosphate) + H2O <=> GDP + Diphosphate (R00336, EC 3.1.7.2). Catalysed by GTP diphosphokinase / guanosine-3',5'-bis(diphosphate) 3'-diphosphatase: Hneap_0033.
  GTP => 3',5'-Cyclic GMP. GTP <=> 3',5'-Cyclic GMP + Diphosphate (R00434, EC 4.6.1.1). Catalysed by adenylate cyclase: Hneap_1805.
  IDP <=> ITP. ATP + IDP <=> ADP + ITP (R00722, EC 2.7.4.6). Catalysed by nucleoside-diphosphate kinase: Hneap_2190.
  ITP => IMP. ITP + H2O <=> IMP + Diphosphate (R00720, EC 3.6.1.66). Catalysed by XTP/dITP diphosphohydrolase: Hneap_2321.
  ADP-ribose => D-Ribose 5-phosphate. ADP-ribose + H2O <=> AMP + D-Ribose 5-phosphate (R01054, EC 3.6.1.13, 3.6.1.-). Catalysed by ADP-ribose diphosphatase: Hneap_1063; ADP compounds hydrolase: Hneap_0524.
  alpha-D-Ribose 1-phosphate <=> D-Ribose 5-phosphate (R01057, EC 5.4.2.2). Catalysed by phosphoglucomutase: Hneap_1298; phosphomannomutase / phosphoglucomutase: Hneap_0489.
  XTP => Xanthosine 5'-phosphate. XTP + H2O <=> Xanthosine 5'-phosphate + Diphosphate (R02720, EC 3.6.1.66). Catalysed by XTP/dITP diphosphohydrolase: Hneap_2321.
  dIDP <=> dITP. ATP + dIDP <=> ADP + dITP (R03530, EC 2.7.4.6). Catalysed by nucleoside-diphosphate kinase: Hneap_2190.
  dITP => 2'-Deoxyinosine 5'-phosphate. dITP + H2O <=> 2'-Deoxyinosine 5'-phosphate + Diphosphate (R03531, EC 3.6.1.66). Catalysed by XTP/dITP diphosphohydrolase: Hneap_2321.
  3'-AMP => Adenosine. 3'-AMP + H2O <=> Adenosine + Orthophosphate (R01562, EC 3.1.3.6). Catalysed by 5'/3'-nucleotidase: Hneap_0546.
  Guanosine 3'-phosphate => Guanosine. Guanosine 3'-phosphate + H2O <=> Guanosine + Orthophosphate (R02148, EC 3.1.3.6). Catalysed by 5'/3'-nucleotidase: Hneap_0546.
  Sulfate => Adenylyl sulfate. ATP + Sulfate <=> Diphosphate + Adenylyl sulfate (R00529, EC 2.7.7.4). Catalysed by sulfate adenylyltransferase subunit 1: Hneap_1498; sulfate adenylyltransferase subunit 2: Hneap_1497.
  Adenylyl sulfate => 3'-Phosphoadenylyl sulfate. ATP + Adenylyl sulfate <=> ADP + 3'-Phosphoadenylyl sulfate (R00509, EC 2.7.1.25). Catalysed by adenylylsulfate kinase: Hneap_1500.

The pathway described above: Purine metabolism - Halothiobacillus neapolitanus
KEGG pathway hna00230
Class: Metabolism > Nucleotide metabolism

Modules complete in this genome:
  De novo purine biosynthesis, PRPP + glutamine => IMP (M00048)
  Adenine ribonucleotide biosynthesis, IMP => ADP,ATP (M00049)
  Guanine ribonucleotide biosynthesis, IMP => GDP,GTP (M00050)
  Deoxyribonucleotide biosynthesis, ADP/GDP/CDP/UDP => dATP/dGTP/dCTP/dUTP (M00053)
  PRPP biosynthesis, ribose-5P => PRPP (M00005)
  Guanine ribonucleotide degradation, GMP => Urate (M00959)
  Adenine ribonucleotide degradation, AMP => Urate (M00958)
